Organism: Azotobacter chroococcum NCIMB 8003. Proteins placed by automatic annotation (unreviewed entries).

Sub-pathway: 7,8-dihydroneopterin triphosphate from GTP
Step 1 of 1: GTP cyclohydrolase I (EC 3.5.4.16). Genes: folE (Achr_22850, A0A0C4WMT7), folE2 (Achr_23570, A0A0C4WMU2)
  GTP + H2O = 7,8-dihydroneopterin 3'-triphosphate + formate + H(+) [RHEA:17473]

Pathway: 7,8-dihydroneopterin triphosphate biosynthesis (cofactor biosynthesis) in Azotobacter chroococcum NCIMB 8003.
